UMP biosynthesis via de novo pathway in Luteimonas wenzhouensis

Class: Pyrimidine metabolism. Proteins placed by automatic annotation (unreviewed entries).

Sub-pathway: (S)-dihydroorotate from bicarbonate
Step 1 of 3: carbamoyl-phosphate synthase (glutamine-hydrolyzing) (EC 6.3.5.5); glutaminase (EC 3.5.1.2). Genes: carA (FQY79_13020, A0A5C5TSX1)
  hydrogencarbonate + L-glutamine + 2 ATP + H2O = carbamoyl phosphate + L-glutamate + 2 ADP + phosphate + 2 H(+) [RHEA:18633]
  L-glutamine + H2O = L-glutamate + NH4(+) [RHEA:15889]
Step 1 of 3: carbamoyl-phosphate synthase (glutamine-hydrolyzing) (EC 6.3.5.5); carbamoyl-phosphate synthase (ammonia) (EC 6.3.4.16). Genes: carB (FQY79_13025, A0A5C5TTN9)
  hydrogencarbonate + L-glutamine + 2 ATP + H2O = carbamoyl phosphate + L-glutamate + 2 ADP + phosphate + 2 H(+) [RHEA:18633]
  hydrogencarbonate + NH4(+) + 2 ATP = carbamoyl phosphate + 2 ADP + phosphate + 2 H(+) [RHEA:18029]
Step 2 of 3: aspartate carbamoyltransferase (EC 2.1.3.2). Genes: pyrB (FQY79_09545, A0A5C5TZ92)
  carbamoyl phosphate + L-aspartate = N-carbamoyl-L-aspartate + phosphate + H(+) [RHEA:20013]

Sub-pathway: orotate from (S)-dihydroorotate (quinone route)
Step 1 of 1: dihydroorotate dehydrogenase (quinone) (EC 1.3.5.2). Genes: pyrD (FQY79_00640, A0A5C5U750)
  (S)-dihydroorotate + a quinone = orotate + a quinol [RHEA:30187]

Sub-pathway: UMP from orotate
Step 1 of 2: orotate phosphoribosyltransferase (EC 2.4.2.10). Genes: pyrE (FQY79_10845, A0A5C5TYZ0)
  orotidine 5'-phosphate + diphosphate = orotate + 5-phospho-alpha-D-ribose 1-diphosphate [RHEA:10380]
Step 2 of 2: orotidine-5'-phosphate decarboxylase (EC 4.1.1.23). Genes: pyrF (FQY79_02960, A0A5C5U822)
  orotidine 5'-phosphate + H(+) = UMP + CO2 [RHEA:11596]
